Ergosterol biosynthesis in Lachnellula subtilissima

Class: Steroid metabolism. Proteins placed by automatic annotation (unreviewed entries).

Other members. Genes: erg-1 (LSUB1_G004541, A0A8H8U705)
